EMBL GEMs Kiloniella laminariae DSM 19542: Valine, leucine, and isoleucine metabolism
Organism: Kiloniella laminariae DSM 19542
20 reactions and 24 genes.
The model file names no subsystems; reactions are grouped by the subsystem or pathway that their identifiers have in BiGG, VMH, KEGG or MetaCyc, so a group may be only a fragment of its pathway.

- H2O + (S)-3-Hydroxyisobutyryl-CoA → CoA + H+ + 3-Hydroxy-2-methylpropanoate in the cytosol. 3-hydroxyisobutyryl-CoA hydrolase (EC 3.1.2.4), no gene assigned.
- NAD+ + 3-Hydroxy-2-methylpropanoate → H+ + NADH + (S)-Methylmalonate semialdehyde in the cytosol. 3-hydroxyisobutyrate dehydrogenase (EC 1.1.1.35), encoded by WP_020591473.1 or WP_020593913.1.
- H+ + 2 Pyruvate → (S)-2-Acetolactate + CO2 in the cytosol. Acetolactate synthase (EC 2.2.1.6), encoded by WP_020593084.1 or (WP_020594333.1 and WP_020594334.1).
- (R)-2,3-Dihydroxy-3-methylbutanoate + NADP+ ⇌ (S)-2-Acetolactate + H+ + NADPH in the cytosol. Ketol-acid reductoisomerase (2,3-dihydroxy-3-methylbutanoate) (EC 1.1.1.86), encoded by WP_020594332.1.
- O2 + 2 Isobutyryl-CoA → 2 H2O + 2 2-Methylprop-2-enoyl-CoA in the cytosol. Acyl CoA dehydrogenase  isobutyryl CoA (EC 1.3.99.2), encoded by WP_020593915.1.
- (R)-2,3-Dihydroxy-3-methylbutanoate → 3-Methyl-2-oxobutanoate + H2O in the cytosol. Dihydroxy-acid dehydratase (2,3-dihydroxy-3-methylbutanoate) (EC 4.2.1.9), encoded by WP_020593887.1 or WP_026261371.1 or WP_026261778.1.
- 3-Methyl-2-oxobutanoate + Acetyl-CoA + H2O → 3-Carboxy-3-hydroxy-4-methylpentanoate + CoA + H+ in the cytosol. 2-isopropylmalate synthase (EC 2.3.3.13), encoded by WP_020590999.1 or WP_020591970.1.
- 2-Isopropylmaleate + H2O ⇌ 3-Carboxy-3-hydroxy-4-methylpentanoate in the cytosol. 2-isopropylmalate hydratase (EC 4.2.1.33), encoded by WP_020592967.1 or (WP_020592967.1 and WP_020592968.1).
- H2O + NAD+ + L-Valine ⇌ 3-Methyl-2-oxobutanoate + H+ + NADH + Ammonium in the cytosol. Valine dehydrogenase (EC 1.4.1.23, 1.4.1.9), encoded by WP_020593908.1.
- 2-Oxoglutarate + L-Valine ⇌ 3-Methyl-2-oxobutanoate + L-Glutamate in the cytosol. Valine transaminase (EC 2.6.1.6), encoded by WP_020591654.1 or WP_026261270.1.
- 2-Oxoglutarate + L-Isoleucine ⇌ (S)-3-Methyl-2-oxopentanoate + L-Glutamate in the cytosol. Isoleucine transaminase (EC 2.6.1.42), encoded by WP_020591654.1 or WP_026261270.1.
- 4-Methyl-2-oxopentanoate + L-Glutamate → 2-Oxoglutarate + L-Leucine in the cytosol. Leucine transaminase (irreversible) (EC 2.6.1.67), encoded by WP_020591654.1 or WP_026261270.1.
- H2O + L-Leucine + NAD+ ⇌ 4-Methyl-2-oxopentanoate + H+ + NADH + Ammonium in the cytosol. L leucine dehydrogenase (EC 1.4.1.9), encoded by WP_020593908.1.
- 3-Carboxy-2-hydroxy-4-methylpentanoate + NAD+ → 3-Carboxy-4-methyl-2-oxopentanoate + H+ + NADH in the cytosol. 3-isopropylmalate dehydrogenase (EC 1.1.1.85), encoded by WP_020592969.1.
- 3-Carboxy-4-methyl-2-oxopentanoate + H+ → 4-Methyl-2-oxopentanoate + CO2 in the cytosol. 2-Oxo-4-methyl-3-carboxypentanoate decarboxylation (EC 1.1.1.85), spontaneous (no gene).
- 3-Carboxy-2-hydroxy-4-methylpentanoate ⇌ 2-Isopropylmaleate + H2O in the cytosol. 3-isopropylmalate dehydratase (EC 4.2.1.33), encoded by WP_020592967.1 or (WP_020592967.1 and WP_020592968.1).
- L-Threonine → 2-Oxobutanoate + Ammonium in the cytosol. L-threonine deaminase (EC 4.3.1.19), encoded by WP_020592121.1 or WP_020592460.1 or WP_020593338.1 or WP_020593372.1 or WP_020593474.1 or WP_020593988.1.
- 2-Oxobutanoate + H+ + Pyruvate → (S)-2-Aceto-2-hydroxybutanoate + CO2 in the cytosol. 2-aceto-2-hydroxybutanoate synthase (EC 2.2.1.6), encoded by WP_020594333.1 and WP_020594334.1.
- (S)-2-Aceto-2-hydroxybutanoate + H+ + NADPH ⇌ (R)-2,3-Dihydroxy-3-methylpentanoate + NADP+ in the cytosol. Ketol-acid reductoisomerase (2-Acetolactate) (EC 1.1.1.86), encoded by WP_020594332.1.
- (R)-2,3-Dihydroxy-3-methylpentanoate → (S)-3-Methyl-2-oxopentanoate + H2O in the cytosol. Dihydroxy-acid dehydratase (2,3-dihydroxy-3-methylpentanoate) (EC 4.2.1.9), encoded by WP_020593887.1 or WP_026261371.1 or WP_026261778.1.

Genes: WP_020594333.1, WP_020594334.1, WP_020593084.1, WP_020593915.1, WP_020593887.1, WP_026261371.1, WP_026261778.1, WP_020591473.1, WP_020593913.1, WP_020591654.1, WP_026261270.1, WP_020592969.1, WP_020592967.1, WP_020592968.1, WP_020590999.1, WP_020591970.1, WP_020594332.1, WP_020593908.1, WP_020592121.1, WP_020592460.1, WP_020593338.1, WP_020593372.1, WP_020593474.1, WP_020593988.1